Organism: Leadbettera azotonutricia ZAS-9. Proteins placed by automatic annotation (unreviewed entries).

Sub-pathway: L-lactaldehyde and glycerone phosphate from L-fucose
Step 1 of 3: L-fucose isomerase (EC 5.3.1.25). Genes: fucI (TREAZ_3084, F5YAI6)
  L-fucose = L-fuculose [RHEA:17233]

Pathway: L-fucose degradation (carbohydrate degradation) in Leadbettera azotonutricia ZAS-9.
